# Aminobenzoate degradation - Deinococcus maricopensis
KEGG pathway dmr00627
Organism: Deinococcus maricopensis (Prokaryotes > Bacteria > Deinococcota > Deinococcus)
The steps and any description are KEGG's general ones. This genome's genes are matched to them by orthology.
Class: Metabolism > Xenobiotics biodegradation and metabolism

Reactions:
Benzoyl phosphate => Benzoate. Benzoyl phosphate + H2O <=> Benzoate + Orthophosphate (R01421, EC 3.6.1.7). Catalysed by acylphosphatase: Deima_1995.
Phenol => 4-Hydroxybenzoate. 4-Hydroxybenzoate <=> Phenol + CO2 (R01238, EC 4.1.1.61). Catalysed by flavin prenyltransferase: Deima_1050.
Crotonoyl-CoA => (S)-3-Hydroxybutanoyl-CoA. (S)-3-Hydroxybutanoyl-CoA <=> Crotonoyl-CoA + H2O (R03026, EC 4.2.1.17). Catalysed by enoyl-CoA hydratase: Deima_2626.
Benzamide => Benzoate. Benzamide + H2O <=> Benzoate + Ammonia (R05590, EC 3.5.1.4). Catalysed by amidase: Deima_2011, Deima_0309.
